Organism: Neurospora crassa OR74A. Proteins placed by automatic annotation (unreviewed entries).

Other members. Genes: NCU09775 (Q7S187), NCU02343 (Q7S412)

Pathway: L-arabinan degradation (glycan metabolism) in Neurospora crassa OR74A.
